Organism: Setaria italica
Source: MapMan bin assignment (PLAZA 5.0)

Genes assigned to this bin (12):
Seita.9G252900, Seita.9G371000, Seita.9G518100, Seita.9G252500, Seita.9G251600, Seita.9G517900, Seita.6G154400, Seita.3G034300, Seita.2G200400, Seita.2G217500, Seita.2G388400, Seita.9G518000

MapMan bin: RNA biosynthesis > transcriptional regulation > transcription factor (TIFY)
Identifier: 15.5.43
Parent bin: RNA biosynthesis > transcriptional regulation
